Organism: Alteriqipengyuania lutimaris. Proteins placed by automatic annotation (unreviewed entries).

Member: D-alanine--D-alanine ligase (EC 6.3.2.4). Genes: ddl (DL238_08205, A0A395LLK6)
  2 D-alanine + ATP = D-alanyl-D-alanine + ADP + phosphate + H(+) [RHEA:11224]
Member: UDP-N-acetylmuramate dehydrogenase (EC 1.3.1.98). Genes: murB (DL238_08200, A0A395LKU3)
  UDP-N-acetyl-alpha-D-muramate + NADP(+) = UDP-N-acetyl-3-O-(1-carboxyvinyl)-alpha-D-glucosamine + NADPH + H(+) [RHEA:12248]
Member: glutamate racemase (EC 5.1.1.3). Genes: murI (DL238_11920, A0A395LMH7)
  L-glutamate = D-glutamate [RHEA:12813]
Member: UDP-N-acetylmuramoyl-L-alanine--D-glutamate ligase (EC 6.3.2.9). Genes: murD (DL238_08180, A0A395LPT8)
  UDP-N-acetyl-alpha-D-muramoyl-L-alanine + D-glutamate + ATP = UDP-N-acetyl-alpha-D-muramoyl-L-alanyl-D-glutamate + ADP + phosphate + H(+) [RHEA:16429]
Member: UDP-N-acetylglucosamine 1-carboxyvinyltransferase (EC 2.5.1.7). Genes: murA (DL238_04135, A0A395LJK1)
  phosphoenolpyruvate + UDP-N-acetyl-alpha-D-glucosamine = UDP-N-acetyl-3-O-(1-carboxyvinyl)-alpha-D-glucosamine + phosphate [RHEA:18681]
Member: UDP-N-acetylmuramate--L-alanine ligase (EC 6.3.2.8). Genes: murC (DL238_08195, A0A395LMG1)
  UDP-N-acetyl-alpha-D-muramate + L-alanine + ATP = UDP-N-acetyl-alpha-D-muramoyl-L-alanine + ADP + phosphate + H(+) [RHEA:23372]
Member: UDP-N-acetylmuramoyl-L-alanyl-D-glutamate--2,6-diaminopimelate ligase (EC 6.3.2.13). Genes: murE (DL238_08165, A0A395LL65)
  UDP-N-acetyl-alpha-D-muramoyl-L-alanyl-D-glutamate + meso-2,6-diaminopimelate + ATP = UDP-N-acetyl-alpha-D-muramoyl-L-alanyl-gamma-D-glutamyl-meso-2,6-diaminopimelate + ADP + phosphate + H(+) [RHEA:23676]
Member: peptidoglycan glycosyltransferase (EC 2.4.99.28). Genes: DL238_06265 (A0A395LKL7), mtgA (DL238_07615, A0A395LL66), DL238_11290 (A0A395LM97), DL238_09060 (A0A395LMV0), DL238_09405 (A0A395LPG6), mrdB (DL238_10375, A0A395LQY2)
  [GlcNAc-(1->4)-Mur2Ac(oyl-L-Ala-gamma-D-Glu-L-Lys-D-Ala-D-Ala)](n)-di-trans,octa-cis-undecaprenyl diphosphate + beta-D-GlcNAc-(1->4)-Mur2Ac(oyl-L-Ala-gamma-D-Glu-L-Lys-D-Ala-D-Ala)-di-trans,octa-cis-undecaprenyl diphosphate = [GlcNAc-(1->4)-Mur2Ac(oyl-L-Ala-gamma-D-Glu-L-Lys-D-Ala-D-Ala)](n+1)-di-trans,octa-cis-undecaprenyl diphosphate + di-trans,octa-cis-undecaprenyl diphosphate + H(+) [RHEA:23708]
Member: UDP-N-acetylmuramoyl-tripeptide--D-alanyl-D-alanine ligase (EC 6.3.2.10). Genes: murF (DL238_08170, A0A395LKW9)
  D-alanyl-D-alanine + UDP-N-acetyl-alpha-D-muramoyl-L-alanyl-gamma-D-glutamyl-meso-2,6-diaminopimelate + ATP = UDP-N-acetyl-alpha-D-muramoyl-L-alanyl-gamma-D-glutamyl-meso-2,6-diaminopimeloyl-D-alanyl-D-alanine + ADP + phosphate + H(+) [RHEA:28374]
Member: phospho-N-acetylmuramoyl-pentapeptide-transferase (EC 2.7.8.13). Genes: mraY (DL238_08175, A0A395LKP3)
  UDP-N-acetyl-alpha-D-muramoyl-L-alanyl-gamma-D-glutamyl-meso-2,6-diaminopimeloyl-D-alanyl-D-alanine + di-trans,octa-cis-undecaprenyl phosphate = di-trans,octa-cis-undecaprenyl diphospho-N-acetyl-alpha-D-muramoyl-L-alanyl-D-glutamyl-meso-2,6-diaminopimeloyl-D-alanyl-D-alanine + UMP [RHEA:28386]
Member: undecaprenyldiphospho-muramoylpentapeptide beta-N-acetylglucosaminyltransferase (EC 2.4.1.227). Genes: murG (DL238_08190, A0A395LKM3)
  di-trans,octa-cis-undecaprenyl diphospho-N-acetyl-alpha-D-muramoyl-L-alanyl-D-glutamyl-meso-2,6-diaminopimeloyl-D-alanyl-D-alanine + UDP-N-acetyl-alpha-D-glucosamine = di-trans,octa-cis-undecaprenyl diphospho-[N-acetyl-alpha-D-glucosaminyl-(1->4)]-N-acetyl-alpha-D-muramoyl-L-alanyl-D-glutamyl-meso-2,6-diaminopimeloyl-D-alanyl-D-alanine + UDP + H(+) [RHEA:31227]
Other members. Genes: DL238_01170 (A0A395LI71), mviN (DL238_01275, A0A395LLQ7), amj (DL238_10570, A0A395LLW9), DL238_10590 (A0A395LM19), DL238_10825 (A0A395LP30), DL238_07320 (A0A395LPF5), DL238_09380 (A0A395LT96)

Pathway: peptidoglycan biosynthesis (cell wall biogenesis) in Alteriqipengyuania lutimaris.
